D-glucarate degradation in Massilia eurypsychrophila

Class: Carbohydrate acid metabolism. Proteins placed by automatic annotation (unreviewed entries).

Sub-pathway: 2,5-dioxopentanoate from D-glucarate
Step 1 of 2: glucarate dehydratase (EC 4.2.1.40). Genes: gudD (CR105_22280, A0A2G8T9V8)
  D-glucarate = 5-dehydro-4-deoxy-D-glucarate + H2O [RHEA:14573]
